Organism: Mus musculus (translated from human by orthology)

Regulation collected from pathway and interaction resources:
- Signalling regulators without a cited paper, each acts on [this gene product]: Csk, [this gene product] [iPTMnet]
- Signalling regulators without a cited paper, each inhibits [this gene product]: Gnai1, Gnai2, Gnai3, Gnao1, Gnaz, Rgs1 [Wang]
- Signalling regulators without a cited paper, each activates [this gene product]: Gnb1, Gng2 [Wang]; Styk1 [PhosphoNetworks, Wang]
- Ar (Androgen receptor) regulates transcription of [this gene product] [HTRIdb; PMID 20610535]
- Ctnnb1 (Catenin beta-1) induces transcription of [this gene product] [TFactS; PMID 16132617]
- Phosphorylation at Tyr394 by [this gene product] [PhosphoSite]
- Binding partners, no direction known: Bnip2 [HuRI, InnateDB, IntAct; PMID 25416956, 21516116, 31515488, 32296183]

Target: Frk
Identifier: Q922K9
Protein name: Tyrosine-protein kinase FRK